Lipoprotein biosynthesis (signal peptide cleavage) in Sphingomonas aracearum

Class: Protein modification. Proteins placed by automatic annotation (unreviewed entries).

Other members. Genes: lspA (DVW87_08980, A0A369VWD1)
